MapMan bin: Vesicle trafficking > post-Golgi trafficking > target membrane fusion > membrane fusion complexes > Qbc-type SNARE components
Species: Aquilegia oxysepala
Database: MapMan bin assignment (PLAZA 5.0)
Identifier: 22.3.5.1.3
Parent bin: Vesicle trafficking > post-Golgi trafficking > target membrane fusion > membrane fusion complexes
Child terms with annotated genes: Vesicle trafficking > post-Golgi trafficking > target membrane fusion > membrane fusion complexes > Qbc-type SNARE components > SNAP25-group component (2)

Vesicle trafficking > post-Golgi trafficking > target membrane fusion > membrane fusion complexes > Qbc-type SNARE components > SNAP25-group component (2):
Aqoxy3G03579, Aqoxy3G00405
